Folate biosynthesis in Leishmania mexicana (strain MHOM/GT/2001/U1103)
Subsystem of Path2Models BMID000000142784, a genome-scale metabolic model of Leishmania mexicana (strain MHOM/GT/2001/U1103). It holds 12 reactions and 4 genes.
The model assigns no subsystems; reactions are grouped by the KEGG pathway of their KEGG reaction, so a group may be only a fragment of its pathway. Arrows are two-way because the pipeline did not curate directions.

reaction | equation | compartment | EC | gene rule | PMID
dihydrofolate:NADP+ oxidoreductase | H(+) + NADPH + folate <-> dihydrofolate(2-) + NADP(+) | intracellular | 1.5.1.3 | LMXM_06_0860 | -
5,6,7,8-tetrahydrofolate:NAD+ oxidoreductase | H(+) + NADH(2-) + dihydrofolate(2-) <-> (6S)-5,6,7,8-tetrahydrofolate + NAD(+) | intracellular | 1.5.1.3 | LMXM_06_0860 | -
dihydrofolate:NAD+ oxidoreductase | H(+) + NADH(2-) + folate <-> dihydrofolate(2-) + NAD(+) | intracellular | 1.5.1.3 | LMXM_06_0860 | -
5,6,7,8-tetrahydrofolate:NADP+ oxidoreductase | H(+) + dihydrofolate(2-) + NADPH <-> NADP(+) + (6S)-5,6,7,8-tetrahydrofolate | intracellular | 1.5.1.3 | LMXM_06_0860 | -
5,6,7,8-tetrahydrofolate:NADP+ oxidoreductase | 2 H(+) + 2 NADPH + folate <-> 2 NADP(+) + (6S)-5,6,7,8-tetrahydrofolate | intracellular | 1.5.1.3 | LMXM_06_0860 | -
5,6,7,8-tetrahydrobiopterin:NADP+ oxidoreductase | 5,6,7,8-tetrahydrobiopterin + NADP(+) <-> H(+) + D-erythro-7,8-dihydrobiopterin + NADPH | intracellular | 1.14.16.1, 1.5.1.3, 1.5.1.34 | LMXM_33_4330 | -
5,6,7,8-tetrahydrobiopterin:NAD+ oxidoreductase | 5,6,7,8-tetrahydrobiopterin + NAD(+) <-> H(+) + NADH(2-) + D-erythro-7,8-dihydrobiopterin | intracellular | 1.5.1.34 | LMXM_33_4330 | -
5,6,7,8-tetrahydrofolate:NAD+ oxidoreductase | 2 H(+) + 2 NADH(2-) + folate <-> (6S)-5,6,7,8-tetrahydrofolate + 2 NAD(+) | intracellular | 1.5.1.3 | LMXM_06_0860 | -
Tetrahydrofolate:L-glutamate gamma-ligase (ADP-forming) | ATP + (6S)-5,6,7,8-tetrahydrofolate + L-glutamate <-> a tetrahydrofolate-glutamate + ADP + phosphate | intracellular | 6.3.2.17 | LMXM_36_2610 | -
7,8-dihydropteroate:L-glutamate ligase (ADP-forming) | H(+) + dihydrofolate(2-) + ADP + phosphate <-> ATP + L-glutamate + 7,8-dihydropteroate | intracellular | 6.3.2.12, 6.3.2.17 | LMXM_36_2610 | -
Tetrahydrofolyl-[Glu](n):L-glutamate gamma-ligase (ADP-forming) | Tetrahydrofolyl-[Glu](n) + ATP + L-glutamate <-> Tetrahydrofolyl-[Glu](n) + ADP + phosphate | intracellular | 6.3.2.17 | LMXM_36_2610 | -
2-Amino-4-hydroxy-6-(erythro-1,2,3-trihydroxypropyl) dihydropteridine triphosphate phosphohydrolase (alkaline optimum) | 3 H2O + 7,8-dihydroneopterin 3'-triphosphate(4-) <-> 2 H(+) + 3 phosphate + 7,8-dihydroneopterin | intracellular | 3.1.3.1 | LMXM_18_1030 | -

Genes: LMXM_06_0860, LMXM_36_2610, LMXM_33_4330, LMXM_18_1030